Novobiocin biosynthesis - Shewanella avicenniae
KEGG pathway savi00401
Organism: Shewanella avicenniae (Prokaryotes > Bacteria > other Gammaproteobacteria > Shewanella)
Derived from the reference map by orthology, which does not show that the pathway is active here.
Only part of this genome's gene assignments is listed here.
Class: Metabolism > Biosynthesis of other secondary metabolites

Reactions
- L-Tyrosine <=> 3-(4-Hydroxyphenyl)pyruvate. L-Tyrosine + 2-Oxoglutarate <=> 3-(4-Hydroxyphenyl)pyruvate + L-Glutamate (R00734, EC 2.6.1.1, 2.6.1.57, 2.6.1.9). Catalysed by aspartate aminotransferase: JYB87_08490; histidinol-phosphate aminotransferase: JYB87_04885, JYB87_10185; aromatic-amino-acid transaminase: JYB87_08800.
- Prephenate => 3-(4-Hydroxyphenyl)pyruvate. Prephenate + NAD+ <=> 3-(4-Hydroxyphenyl)pyruvate + CO2 + NADH + H+ (R01728, EC 1.3.1.12). Catalysed by chorismate mutase / prephenate dehydrogenase: tyrA (JYB87_05670).
